# Protein translocation > nucleus > nucleocytoplasmic transport > cargo receptor activities > export karyopherin (XPO3/XPOT)

Organism: Selaginella moellendorffii
Source: MapMan bin assignment (PLAZA 5.0)

Genes assigned to this bin (1):
- SMO141G0108

Identifier: 23.5.1.2.11
Parent bin: Protein translocation > nucleus > nucleocytoplasmic transport > cargo receptor activities
